L-isoleucine biosynthesis in Tenacibaculum skagerrakense

Class: Amino-acid biosynthesis. Proteins placed by automatic annotation (unreviewed entries).

Sub-pathway: 2-oxobutanoate from L-threonine
Step 1 of 1: threonine ammonia-lyase (EC 4.3.1.19). Genes: ilvA (EV195_11337, A0A4R2NKR7)
  L-threonine = 2-oxobutanoate + NH4(+) [RHEA:22108]

Sub-pathway: L-isoleucine from 2-oxobutanoate
Step 1 of 4: acetolactate synthase (EC 2.2.1.6). Genes: EV195_11333 (A0A4R2NLM1), EV195_11334 (A0A4V2SL63)
  2 pyruvate + H(+) = (2S)-2-acetolactate + CO2 [RHEA:25249]
Step 2 of 4: ketol-acid reductoisomerase (NADP(+)) (EC 1.1.1.86); ketol-acid reductoisomerase [NAD(P)(+)] (EC 1.1.1.383). Genes: ilvC (EV195_11336, A0A4R2NLG5)
  (2R)-2,3-dihydroxy-3-methylbutanoate + NADP(+) = (2S)-2-acetolactate + NADPH + H(+) [RHEA:22068]
  (2R,3R)-2,3-dihydroxy-3-methylpentanoate + NADP(+) = (S)-2-ethyl-2-hydroxy-3-oxobutanoate + NADPH + H(+) [RHEA:13493]
Step 3 of 4: dihydroxy-acid dehydratase (EC 4.2.1.9). Genes: ilvD (EV195_11332, A0A4R2NLU3)
  (2R)-2,3-dihydroxy-3-methylbutanoate = 3-methyl-2-oxobutanoate + H2O [RHEA:24809]
  (2R,3R)-2,3-dihydroxy-3-methylpentanoate = (S)-3-methyl-2-oxopentanoate + H2O [RHEA:27694]
Step 4 of 4: branched-chain-amino-acid transaminase (EC 2.6.1.42). Genes: ilvE (EV195_11331, A0A4R2NKR3), EV195_101595 (A0A4R2P1L5)
  L-valine + 2-oxoglutarate = 3-methyl-2-oxobutanoate + L-glutamate [RHEA:24813]
  L-isoleucine + 2-oxoglutarate = (S)-3-methyl-2-oxopentanoate + L-glutamate [RHEA:24801]
  L-leucine + 2-oxoglutarate = 4-methyl-2-oxopentanoate + L-glutamate [RHEA:18321]
